Cell wall organisation > pectin > homogalacturonan > biosynthesis > GAUT1:GAUT7 galacturonosyltransferase heterodimer
Lupinus albus, MapMan bin assignment (PLAZA 5.0)

Identifier: 21.3.1.1.1
Parent bin: Cell wall organisation > pectin > homogalacturonan > biosynthesis
Child terms with annotated genes: Cell wall organisation > pectin > homogalacturonan > biosynthesis > GAUT1:GAUT7 galacturonosyltransferase heterodimer > component GAUT1 (3); Cell wall organisation > pectin > homogalacturonan > biosynthesis > GAUT1:GAUT7 galacturonosyltransferase heterodimer > component GAUT7 (2)

Cell wall organisation > pectin > homogalacturonan > biosynthesis > GAUT1:GAUT7 galacturonosyltransferase heterodimer > component GAUT1 (3):
- Lalb_Chr10g0097681
- Lalb_Chr17g0340091
- Lalb_Chr19g0127211

Cell wall organisation > pectin > homogalacturonan > biosynthesis > GAUT1:GAUT7 galacturonosyltransferase heterodimer > component GAUT7 (2):
Lalb_Chr01g0024051, Lalb_Chr19g0123851
